Organism: Robertkochia marina. Proteins placed by automatic annotation (unreviewed entries).

Member: N-acetylmuramic acid 6-phosphate etherase (EC 4.2.1.126). Genes: murQ (E7Z59_14025, A0A4S3LZB6)
  N-acetyl-D-muramate 6-phosphate + H2O = N-acetyl-D-glucosamine 6-phosphate + (R)-lactate [RHEA:26410]

Pathway: N-acetylmuramate degradation (amino-sugar metabolism) in Robertkochia marina.
